Phospholipid biosynthesis in Aeromonas salmonicida sub salmonicida A449

Genome GCF_000196395.1 (Gammaproteobacteria); 8 of 8 orthologous groups present.

- PlsB, Glycerol-3-phosphate O-acyltransferase (COG2937; EC 2.3.1.15): ASA_RS17625 (WP_005318702.1, 368 aa), ASA_RS20830 (WP_005321239.1, 807 aa)
- PlsC, 1-acyl-sn-glycerol-3-phosphate acyltransferase (COG0204; EC 2.3.1.51): ASA_RS00730 (WP_005318209.1, 299 aa), ASA_RS02840 (WP_005313847.1, 242 aa), ASA_RS04645 (WP_005317806.1, 252 aa)
- CdsA, CDP-diglyceride synthetase (COG0575; EC 2.7.7.41): ASA_RS15695 (WP_011898994.1, 285 aa)
- Cls, Phosphatidylserine/phosphatidylglycerophosphate/cardiolipin synthase (COG1502; EC 2.7.8.8): ASA_RS06545 (WP_005316769.1, 493 aa), ASA_RS19665 (WP_005316448.1, 417 aa), ASA_RS20355 (WP_005319837.1, 449 aa)
- Psd, Phosphatidylserine decarboxylase (COG0688; EC 4.1.1.65): ASA_RS01270 (WP_011898258.1, 456 aa), ASA_RS04390 (WP_005317927.1, 290 aa)
- PgsA, Phosphatidylglycerophosphate synthase (COG0558; EC 2.7.8.5): ASA_RS07835 (WP_005320074.1, 184 aa), ASA_RS14030 (WP_005309725.1, 201 aa)
- PgpA, Phosphatidylglycerophosphatase A (COG1267; EC 3.1.3.27): ASA_RS05020 (WP_005317590.1, 164 aa)
- PgpB, Membrane-associated phospholipid phosphatase (COG0671; EC 3.1.3.27): ASA_RS12680 (WP_005310560.1, 240 aa), ASA_RS16930 (WP_005311596.1, 167 aa)
